Organism: Aquirufa nivalisilvae. Proteins placed by automatic annotation (unreviewed entries).

Sub-pathway: glycine from L-threonine
Step 2 of 2: glycine C-acetyltransferase (EC 2.3.1.29). Genes: gcaT (HME7025_00793, A0A2S2DTD7)
  glycine + acetyl-CoA = (2S)-2-amino-3-oxobutanoate + CoA [RHEA:20736]

Pathway: L-threonine degradation via oxydo-reductase pathway (amino-acid degradation) in Aquirufa nivalisilvae.
